# Fcgr1a
Organism: Rattus norvegicus (translated from human by orthology)
Identifier: A0A0B4J2J0

Regulation collected from pathway and interaction resources:
1. A6J6S3 acts on Fcgr1a [HINT, HPRD, InnateDB, KEGG, PhosphoPoint, SPIKE, Wang; PMID 10477689, 15136586, 11141335, 16189514]
2. Hck (Tyrosine-protein kinase HCK) activates Fcgr1a [HPRD, KEGG, PhosphoPoint, SPIKE, Wang; PMID 8064233, 16189514]
3. Hrg acts on Fcgr1a [CellTalkDB, Fantom5, HPRD, Ramilowski2015, connectomeDB2020, iTALK; PMID 10421785]
4. Hrgl1 acts on Fcgr1a [CellTalkDB, Fantom5, HPRD, Ramilowski2015, connectomeDB2020, iTALK; PMID 10421785]
5. Spi1 acts on Fcgr1a [KEGG, SPIKE; PMID 8035786]
6. Signalling regulators without a cited paper, each activates Fcgr1a: A0A8I6APA0, AABR07065781.1, ENSRNOG00000063341, ENSRNOG00000069940, Ighl7 [KEGG]; Ifng, Lyn [Wang]; Src [KEGG, KEGG-MEDICUS]
7. Spi1 induces transcription of Fcgr1a [ARACNe-GTEx, DoRothEA-A, ExTRI, KEGG, KEGG-MEDICUS, PAZAR, RegNetwork, SIGNOR, TFactS, TRED, TRRUST, DoRothEA confidence A; PMID 10820245, 12130529, 12393465, 14734612, 15304324, 7869026, 8035786]
8. Stat5b induces transcription of Fcgr1a [ExTRI, HOCOMOCO, TFactS, DoRothEA confidence A; PMID 10820245, 8695838]
9. Foxp3 regulates transcription of Fcgr1a [HTRIdb; PMID 20554955]
10. Gata1 (Erythroid transcription factor) induces transcription of Fcgr1a [ExTRI, NTNU.Curated; PMID 15304324]
11. Nr3c1 induces transcription of Fcgr1a [ExTRI, NTNU.Curated; PMID 10820245]
12. Binding partners, no direction known: A0A0G2K8U8 [HPRD, SPIKE; PMID 7516890, 16189514]; Apcs [HPRD, SPIKE; PMID 11359830, 16189514]; Lat [HPRD, SPIKE; PMID 10781611, 16189514]